Organism: Thiothrix caldifontis. Proteins placed by automatic annotation (unreviewed entries).

Sub-pathway: protoheme from protoporphyrin-IX
Step 1 of 1: protoporphyrin ferrochelatase (EC 4.98.1.1); coproporphyrin ferrochelatase (EC 4.99.1.9). Genes: hemH (SAMN05660964_02635, A0A1H4ELM5)
  heme b + 2 H(+) = protoporphyrin IX + Fe(2+) [RHEA:22584]
  Fe-coproporphyrin III + 2 H(+) = coproporphyrin III + Fe(2+) [RHEA:49572]

Not placed at a step:
Other members. Genes: SAMN05660964_00545 (A0A1H3X2Y8)

Pathway: protoheme biosynthesis (porphyrin-containing compound metabolism) in Thiothrix caldifontis.
